DTMP biosynthesis via salvage pathway in Tritonibacter litoralis

Class: Pyrimidine metabolism. Proteins placed by automatic annotation (unreviewed entries).

Sub-pathway: dTMP from thymine
Step 1 of 2: thymidine phosphorylase (EC 2.4.2.4); pyrimidine-nucleoside phosphorylase (EC 2.4.2.2). Genes: deoA (GFB49_15960, A0A843YGI3)
  thymidine + phosphate = 2-deoxy-alpha-D-ribose 1-phosphate + thymine [RHEA:16037]
